Sulfur metabolism - Girardinichthys multiradiatus (darkedged splitfin)
KEGG pathway gmu00920
Organism: Girardinichthys multiradiatus (darkedged splitfin) (Eukaryotes > Animals > Fishes > other Teleostei)
Derived from the reference map by orthology, which does not show that the pathway is active here.
Class: Metabolism > Energy metabolism

Sulfur is an essential element for life and the metabolism of organic sulfur compounds plays an important role in the global sulfur cycle. Sulfur occurs in various oxidation states ranging from +6 in sulfate to -2 in sulfide (H2S). Sulfate reduction can occur in both an energy consuming assimilatory pathway and an energy producing dissimilatory pathway. The assimilatory pathway, which is found in a wide range of organisms, produces reduced sulfur compounds for the biosynthesis of S-containing amino acids and does not lead to direct excretion of sulfide. In the dissimilatory pathway, which is restricted to obligatory anaerobic bacterial and archaeal lineages, sulfate (or sulfur) is the terminal electron acceptor of the respiratory chain producing large quantities of inorganic sulfide. Both pathways start from the activation of sulfate by reaction with ATP to form adenylyl sulfate (APS). In the assimilatory pathway APS is converted to 3'-phosphoadenylyl sulfate (PAPS) and then reduced to sulfite, and sulfite is further reduced to sulfide by the assimilatory sulfite reductase. In the dissimilatory pathway APS is directly reduced to sulfite, and sulfite is further reduced to sulfide by the dissimilatory sulfite reductase. The capacity for oxidation of sulfur is quite widespread among bacteria and archaea, comprising phototrophs and chemolithoautotrophs. The SOX (sulfur-oxidation) system is a well-known sulfur oxidation pathway and is found in both photosynthetic and non-photosynthetic sulfur-oxidizing bacteria. Green sulfur bacteria and purple sulfur bacteria carry out anoxygenic photosynthesis with reduced sulfur compounds such as sulfide and elemental sulfur, as well as thiosulfate (in some species with the SOX system), as the electron donor for photoautotrophic growth. In some chemolithoautotrophic sulfur oxidizers (such as Thiobacillus denitrificans), it has been suggested that dissimilatory sulfur reduction enzymes operate in the reverse direction, forming a sulfur oxidation pathway from sulfite to APS and then to sulfate.

Reactions:
- Sulfate <=> Adenylyl sulfate. ATP + Sulfate <=> Diphosphate + Adenylyl sulfate (R00529, EC 2.7.7.4). Catalysed by 3'-phosphoadenosine 5'-phosphosulfate synthase: 124858596, papss1 (124869015).
- Adenylyl sulfate => 3'-Phosphoadenylyl sulfate. ATP + Adenylyl sulfate <=> ADP + 3'-Phosphoadenylyl sulfate (R00509, EC 2.7.1.25). Catalysed by 3'-phosphoadenosine 5'-phosphosulfate synthase: 124858596, papss1.
- 3'-Phosphoadenylyl sulfate => Adenylyl sulfate. 3'-Phosphoadenylyl sulfate + H2O <=> Adenylyl sulfate + Orthophosphate (R00508, EC 3.1.3.7). Catalysed by 3'(2'), 5'-bisphosphate nucleotidase: bpnt1 (124881792); Golgi-resident PAP phosphatase: bpnt2 (124869830).
- Sulfite => Sulfate. Sulfite + Oxygen + H2O <=> Sulfate + Hydrogen peroxide (R00533, EC 1.8.3.1). Catalysed by sulfite oxidase: suox (124857444).
- Hydrogen sulfide => S-Sulfanylglutathione. Hydrogen sulfide + Glutathione + Quinone <=> S-Sulfanylglutathione + Hydroquinone (R11929, EC 1.8.5.8). Catalysed by eukaryotic sulfide quinone oxidoreductase: sqor (124860329).
- S-Sulfanylglutathione => Sulfite. S-Sulfanylglutathione + Oxygen + H2O <=> Glutathione + Sulfite (R08678, EC 1.13.11.18). Catalysed by sulfur dioxygenase: ethe1 (124865946), 124866340.
- Methanethiol => Hydrogen sulfide. Methanethiol + Oxygen + H2O <=> Hydrogen sulfide + Formaldehyde + Hydrogen peroxide (R01851, EC 1.8.3.4). Catalysed by methanethiol oxidase: selenbp1 (124865744).
- Thiosulfate => Sulfite. Thiosulfate + Cyanide ion <=> Sulfite + Thiocyanate (R01931, EC 2.8.1.1). Catalysed by thiosulfate/3-mercaptopyruvate sulfurtransferase: 124862294, 124863718, 124869114.
